One subsystem of EMBL GEMs Tatlockia micdadei ATCC 33218, a genome-scale metabolic model of Tatlockia micdadei ATCC 33218: 3 reactions and 4 genes.
The model file names no subsystems; reactions are grouped by the subsystem or pathway that their identifiers have in BiGG, VMH, KEGG or MetaCyc, so a group may be only a fragment of its pathway.

1. Acetoin dehydrogenase, EC 1.1.1.303
   NAD+ + R Acetoin => H+ + NADH + Diacetyl  (cytosol)
   Genes: WP_045098759.1

2. Acetoin dehydrogenase
   NADP+ + R Acetoin => H+ + NADPH + Diacetyl  (cytosol)
   Genes: WP_045098759.1

3. HCO3 equilibration reaction, EC 4.2.1.1
   CO2 + H2O <=> H+ + Bicarbonate  (cytosol)
   Genes: WP_045099007.1 or WP_045099105.1 or WP_045099915.1 (can also be spontaneous)

Genes: WP_045098759.1, WP_045099007.1, WP_045099105.1, WP_045099915.1

Subsystem: Butanoate metabolism